Vitamin B6 metabolism - Halalkalibacter krulwichiae
KEGG pathway bkw00750
Organism: Halalkalibacter krulwichiae (Prokaryotes > Bacteria > Bacilli > Halalkalibacter)
Derived from the reference map by orthology, which does not show that the pathway is active here.
Class: Metabolism > Metabolism of cofactors and vitamins

## Reactions
2-Oxo-3-hydroxy-4-phosphobutanoate <=> O-Phospho-4-hydroxy-L-threonine. O-Phospho-4-hydroxy-L-threonine + 2-Oxoglutarate <=> 2-Oxo-3-hydroxy-4-phosphobutanoate + L-Glutamate (R05085, EC 2.6.1.52). Catalysed by phosphoserine aminotransferase: serC_1 (BkAM31D_04475).
D-Ribose 5-phosphate + D-Glyceraldehyde 3-phosphate + L-Glutamine => Pyridoxal phosphate. D-Ribose 5-phosphate + D-Glyceraldehyde 3-phosphate + L-Glutamine <=> Pyridoxal phosphate + L-Glutamate + 3 H2O + Orthophosphate (R10089, EC 4.3.3.6). Catalysed by pyridoxal 5'-phosphate synthase pdxS subunit: pdxS_1 (BkAM31D_00075), pdxS_2 (BkAM31D_19445); pyridoxal 5'-phosphate synthase pdxT subunit: pdxT (BkAM31D_00080).
O-Phospho-4-hydroxy-L-threonine => 4-Hydroxy-L-threonine. O-Phospho-4-hydroxy-L-threonine + H2O <=> 4-Hydroxy-L-threonine + Orthophosphate (R05086, EC 4.2.3.1). Catalysed by threonine synthase: thrC_1 (BkAM31D_19905), thrC_2 (BkAM31D_22530).

## Modules complete in this genome
Pyridoxal phosphate biosynthesis, R5P + glyceraldehyde-3P + glutamine => pyridoxal-P (M00916)
